Organism: Natronobeatus ordinarius WLHSJ27, genome GCF_024362485.1 (Euryarchaeota); 9 of 46 orthologous groups of one pathway present.

- Cas3, CRISPR-Cas type I system-associated endonuclease/helicase Cas3 (COG1203): NMQ09_RS18570 (WP_255192060.1, 873 aa)
- Cas2, CRISPR/Cas system-associated endoribonuclease Cas2 (COG1343): NMQ09_RS18555 (WP_255192057.1, 86 aa)
- Cas4, CRISPR/Cas system-associated exonuclease Cas4, RecB family (COG1468): NMQ09_RS05025 (WP_255193350.1, 224 aa), NMQ09_RS18565 (WP_255192059.1, 182 aa)
- Cas1, CRISPR-Cas system-associated integrase Cas1 (COG1518): NMQ09_RS18560 (WP_255192058.1, 330 aa)
- Cas6, CRISPR/Cas system endoribonuclease Cas6, RAMP superfamily (COG1583): NMQ09_RS18590 (WP_255192064.1, 268 aa)
- Cas5, CRISPR/Cas system-associated protein Cas5, RAMP superfamily (COG1688): NMQ09_RS18575 (WP_255192061.1, 272 aa)
- Csa3, CRISPR-associated protein Csa3, CARF domain (COG3415): NMQ09_RS00575 (WP_255192522.1, 333 aa), NMQ09_RS10280 (WP_255191903.1, 333 aa), NMQ09_RS18240 (WP_255192001.1, 332 aa)
- Cas7, CRISPR-Cas system type I effector complex subunit Cas7,  RAMP superfamily (COG3649): NMQ09_RS18580 (WP_255192062.1, 358 aa)
- Cas8b1, CRISPR-Cas system type I-B effector complex large subunit Cas8b1 (COG5938): NMQ09_RS18585 (WP_255192063.1, 717 aa)
Not found in this genome: Csm5 (COG1332), Cmr4 (COG1336), Csm3 (COG1337), Cas10 (COG1353), Cmr1 (COG1367), Csm2 (COG1421), Csx1 (COG1517), Csm4 (COG1567), Cmr6 (COG1604), Cmr3 (COG1769), Cas7 (COG1857), Cas3 (COG2254), Cmr5 (COG3337), Cas9 (COG3513), Csm6 (COG4006), Cas4 (COG4343), Cas6a (COG5551), Cas10d (COG5930), Cas12a (COG5931), Cas3f (COG5932), Cas5f (COG5933), Cas6e (COG5934), Cas6f (COG5935), Cas7f (COG5936), Cas8a4 (COG5937), Cas8b2 (COG5939), Cas8b3 (COG5940), Cas8c (COG5941), Cas8e (COG5942), Cas8f (COG5943), Cas8g1 (COG5944), Csb1gr7 (COG5945), Csb5gr5 (COG5946), Csc1gr5 (COG5947), Csc2gr7 (COG5948), Cse2gr11 (COG5949), Csx10gr5 (COG5950)

Pathway or system: CRISPR-Cas system.
